Organism: Mycolicibacterium diernhoferi. Proteins placed by automatic annotation (unreviewed entries).

Sub-pathway: D-fructose 6-phosphate from N-acetylneuraminate
Step 5 of 5: glucosamine-6-phosphate deaminase (EC 3.5.99.6). Genes: nagB (CRI78_24920, A0A1Q4H7Q3)
  alpha-D-glucosamine 6-phosphate + H2O = beta-D-fructose 6-phosphate + NH4(+) [RHEA:12172]

Pathway: N-acetylneuraminate degradation (amino-sugar metabolism) in Mycolicibacterium diernhoferi.
